Glycine cleavage in Haladaptatus halobius PSR5

Genome GCF_020618475.1 (Euryarchaeota); 5 of 5 orthologous groups present.

- GcvP1, Glycine cleavage system protein P (pyridoxal-binding), N-terminal domain (COG0403; EC 1.4.4.2): LIW51_RS11340 (WP_227374240.1, 462 aa)
  N(6)-[(R)-lipoyl]-L-lysyl-[glycine-cleavage complex H protein] + glycine + H(+) = N(6)-[(R)-S(8)-aminomethyldihydrolipoyl]-L-lysyl-[glycine-cleavage complex H protein] + CO2
- GcvP2, Glycine cleavage system protein P (pyridoxal-binding), C-terminal domain (COG1003; EC 1.4.4.2): LIW51_RS11335 (WP_227374239.1, 473 aa)
  N(6)-[(R)-lipoyl]-L-lysyl-[glycine-cleavage complex H protein] + glycine + H(+) = N(6)-[(R)-S(8)-aminomethyldihydrolipoyl]-L-lysyl-[glycine-cleavage complex H protein] + CO2
- GcvT, Glycine cleavage system protein T (aminomethyltransferase) (COG0404; EC 2.1.2.10): LIW51_RS01255 (WP_227375452.1, 373 aa), LIW51_RS11350 (WP_227374242.1, 365 aa), LIW51_RS20050 (WP_227378202.1, 850 aa), LIW51_RS20095 (WP_227378208.1, 857 aa), LIW51_RS20180 (WP_227378223.1, 459 aa), LIW51_RS20195 (WP_227378226.1, 857 aa), LIW51_RS20200 (WP_227378227.1, 850 aa), LIW51_RS23775 (WP_227377560.1, 461 aa)
  N(6)-[(R)-S(8)-aminomethyldihydrolipoyl]-L-lysyl-[protein] + (6S)-5,6,7,8-tetrahydrofolate = N(6)-[(R)-dihydrolipoyl]-L-lysyl-[protein] + (6R)-5,10-methylene-5,6,7,8-tetrahydrofolate + NH4(+)
- GcvH, Glycine cleavage system protein H (lipoate-binding) (COG0509): LIW51_RS11345 (WP_227374241.1, 127 aa)
- Lpd, Dihydrolipoyl dehydrogenase (COG1249; EC 1.8.1.4): LIW51_RS01240 (WP_227375449.1, 470 aa), LIW51_RS08135 (WP_227376691.1, 454 aa), LIW51_RS16120 (WP_227375111.1, 474 aa), LIW51_RS17355 (WP_227377724.1, 461 aa), LIW51_RS17370 (WP_227377727.1, 488 aa), LIW51_RS18955 (WP_227378012.1, 454 aa), LIW51_RS19700 (WP_227378140.1, 471 aa), LIW51_RS25980 (WP_227378355.1, 474 aa), LIW51_RS36755 (WP_227380567.1, 460 aa)
  N(6)-[(R)-dihydrolipoyl]-L-lysyl-[protein] + NAD(+) = N(6)-[(R)-lipoyl]-L-lysyl-[protein] + NADH + H(+)
